Pathway: Protein export - Trichodesmium erythraeum
KEGG pathway ter03060
Organism: Trichodesmium erythraeum (Prokaryotes > Bacteria > Cyanobacteriota > Trichodesmium)
Projected from a reference pathway through KEGG orthologs, so not all of it need apply to this organism.
Class: Genetic Information Processing > Folding, sorting and degradation

The protein export is the active transport of proteins from the cytoplasm to the exterior of the cell, or to the periplasmic compartment in Gram-negative bacteria. The sec dependent pathway is the general protein export system that transports newly synthesized proteins into or across the cell membrane. The translocation channel is formed from a conserved trimeric membrane protein complex, called the Sec61/SecY complex. The twin-arginine translocation (Tat) pathway is another protein transport system that transports folded proteins in bacteria, archaea, and chloroplasts. Many Tat systems comprise three functionally different membrane proteins, TatA, TatB, and TatC, but TatA and TatE seem to have overlapping functions, with TatA having by far the more important role.

## Genes
* Tery_2994: protein translocase subunit secY/sec61 alpha [K03076]
* Tery_0267: protein translocase subunit secE/sec61 gamma [K03073]
* Tery_1010: preprotein translocase, SecG subunit [K03075]
* Tery_5077: protein-export membrane protein SecD [K03072]
* Tery_5076: protein translocase subunit secF [K03074]
* Tery_4710: 60 kDa inner membrane insertion protein [K03217]
* Tery_4635: protein translocase subunit secA [K03070; EC 7.4.2.8]
* Tery_2535: signal recognition particle subunit FFH/SRP54 (srp54) [K03106; EC 3.6.5.4]
* ffs (Tery_R0010): SRP RNA; RNA component of signal recognition particle [K01983]
* Tery_0738: signal recognition particle-docking protein FtsY [K03110]
* Tery_2327: arsenite-activated ATPase ArsA [K01551; EC 7.3.2.7, 7.3.-.-]
* Tery_0013: arsenite-activated ATPase ArsA [K01551; EC 7.3.2.7, 7.3.-.-]
* Tery_2869: Sec-independent protein translocase TatA [K03116]
* Tery_1812: Sec-independent protein translocase TatC [K03118]
* Tery_2178: thylakoidal processing peptidase. Serine peptidase. MEROPS family S26A [K03100; EC 3.4.21.89]
* Tery_1310: thylakoidal processing peptidase. Serine peptidase. MEROPS family S26A [K03100; EC 3.4.21.89]
* Tery_3531: signal peptidase II. Aspartic peptidase. MEROPS family A08 [K03101; EC 3.4.23.36]
